Metabolic network seed_Seed208964_1 of Pseudomonas aeruginosa (strain ATCC 15692 / DSM 22644 / CIP 104116 / JCM 14847 / LMG 12228 / 1C / PRS 101 / PAO1): one group of reactions.

- RXN0-6974.c (rxn12635): glycyl-L-methionine + H2O <=> glycine + L-methionine [cytoplasm]. Genes: peg.2748 or peg.3830 or peg.3083 or peg.3323 or peg.3657
- RXN0-6976.c (rxn12639): L-alanine + L-glutamine <=> L-alanyl-L-glutamine + H2O [cytoplasm]. Genes: peg.2748 or peg.3830 or peg.3083 or peg.3323 or peg.3657
- RXN0-6977.c (rxn12641): L-alanine + glycine <=> L-alanylglycine + H2O [cytoplasm]. Genes: peg.2748 or peg.3830 or peg.3083 or peg.3323 or peg.3657
- RXN0-6978.c (rxn12642): L-alanine + L-histidine <=> L-alanyl-L-histidine + H2O [cytoplasm]. Genes: peg.2748 or peg.3830 or peg.3083 or peg.3323 or peg.3657
- RXN0-6983.c (rxn12646): glycyl-L-glutamine + H2O <=> glycine + L-glutamine [cytoplasm]. Genes: peg.2748 or peg.3830 or peg.3083 or peg.3323 or peg.3657
- Gly-Cys aminopeptidase (rxn12844): glycine + L-cysteine <=> Gly-Cys + H2O [cytoplasm]. Genes: peg.2748 or peg.3830 or peg.3083 or peg.3323 or peg.3657
- Gly-Try aminopeptidase (rxn12847): L-tyrosine + glycine <=> Gly-Tyr + H2O [cytoplasm]. Genes: peg.2748 or peg.3830 or peg.3083 or peg.3323 or peg.3657
- Gly-Phe aminopeptidase (rxn12846): glycine + L-phenylalanine <=> Gly-Phe + H2O [cytoplasm]. Genes: peg.2748 or peg.3830 or peg.3083 or peg.3323 or peg.3657
- RXN0-6975.c (rxn12633): L-alanine + L-aspartate <=> L-alanyl-L-aspartate + H2O [cytoplasm]. Genes: peg.2748 or peg.3830 or peg.3083 or peg.3323 or peg.3657
- RXN0-6979.c (rxn12643): L-alanine + L-leucine <=> L-alanyl-L-leucine + H2O [cytoplasm]. Genes: peg.2748 or peg.3830 or peg.3083 or peg.3323 or peg.3657
- RXN0-6987.c (rxn12637): L-aspartate + glycine <=> glycyl-L-aspartate + H2O [cytoplasm]. Genes: peg.2748 or peg.3830 or peg.3083 or peg.3323 or peg.3657
- Gly-Leu aminopeptidase (rxn12845): L-leucine + glycine <=> glycyl-L-leucine + H2O [cytoplasm]. Genes: peg.2748 or peg.3830 or peg.3083 or peg.3323 or peg.3657
- L-cysteinylglycine dipeptidase (rxn00650): L-cysteinylglycine + H2O <=> glycine + L-cysteine [cytoplasm]. Genes: peg.2748 or peg.3830 or peg.3083 or peg.3323 or peg.3657

Group: Hydrolases: acting on peptide bonds (peptidases) (EC 3.4)
